Fatty acid synthesis in Aeromonas bestiarum
Subsystem of Aeromonas_bestiarum_S24_bc24_testmultiplegenomes (TheMEMOLab/SalmonMicrobialGenomeAtlas_SMGA), a genome-scale metabolic model of Aeromonas bestiarum. It holds 82 reactions and 27 genes.

1. 10-methyl-3-hydroxy-dodecanoyl-ACP hydro-lyase (3HAD10M12)
   10-methyl-3-hydroxy-dodecanoyl-ACP → 10-methyl-trans-dodec-2-enoyl-ACP + Water  (cytosol)
   Genes: Aeromonas_bestiarum_S24_bc24__testmultiplegenomes.RAST.CDS.3953 or Aeromonas_bestiarum_S24_bc24__testmultiplegenomes.RAST.CDS.2848

2. 11-methyl-3-hydroxy-dodecanoyl-ACP hydro-lyase (3HAD11M12)
   11-methyl-3-hydroxy-dodecanoyl-ACP → 11-methyl-trans-dodec-2-enoyl-ACP + Water  (cytosol)
   Genes: Aeromonas_bestiarum_S24_bc24__testmultiplegenomes.RAST.CDS.2848 or Aeromonas_bestiarum_S24_bc24__testmultiplegenomes.RAST.CDS.3953

3. 3-hydroxyacyl-[acyl-carrier-protein] dehydratase (n-C12:1) (3HAD121), EC 4.2.1.61
   (R)-3-hydroxy-cis-dodec-5-enoyl-[acyl-carrier protein] → Water + trans-3-cis-5-dodecenoyl-[acyl-carrier protein]  (cytosol)
   Genes: Aeromonas_bestiarum_S24_bc24__testmultiplegenomes.RAST.CDS.2848 or Aeromonas_bestiarum_S24_bc24__testmultiplegenomes.RAST.CDS.3953

4. 12-methyl-3-hydroxy-tetra-decanoyl-ACP hydro-lyase (3HAD12M14)
   12-methyl-3-hydroxy-tetra-decanoyl-ACP → 12-methyl-trans-tetra-dec-2-enoyl-ACP + Water  (cytosol)
   Genes: Aeromonas_bestiarum_S24_bc24__testmultiplegenomes.RAST.CDS.2848

5. 13-methyl-3-hydroxy-tetra-decanoyl-ACP hydro-lyase (3HAD13M14)
   13-methyl-3-hydroxy-tetra-decanoyl-ACP → 13-methyl-trans-tetra-dec-2-enoyl-ACP + Water  (cytosol)
   Genes: Aeromonas_bestiarum_S24_bc24__testmultiplegenomes.RAST.CDS.2848

6. 3-hydroxyacyl-[acyl-carrier-protein] dehydratase (n-C14:1) (3HAD141), EC 4.2.1.61
   (R)-3-hydroxy-cis-myristol-7-eoyl-[acyl-carrier protein] → Water + trans-3-cis-7-myristoleoyl-[acyl-carrier protein]  (cytosol)
   Genes: Aeromonas_bestiarum_S24_bc24__testmultiplegenomes.RAST.CDS.3953 or Aeromonas_bestiarum_S24_bc24__testmultiplegenomes.RAST.CDS.2848

7. 14-methyl-3-hydroxy-hexa-decanoyl-ACP hydro-lyase (3HAD14M16)
   14-methyl-3-hydroxy-hexa-decanoyl-ACP → 14-methyl-trans-hexa-dec-2-enoyl-ACP + Water  (cytosol)
   Genes: Aeromonas_bestiarum_S24_bc24__testmultiplegenomes.RAST.CDS.3953 or Aeromonas_bestiarum_S24_bc24__testmultiplegenomes.RAST.CDS.2848

8. 15-methyl-3-hydroxy-hexa-decanoyl-ACP hydro-lyase (3HAD15M16)
   15-methyl-3-hydroxy-hexa-decanoyl-ACP → 15-methyl-trans-hexa-dec-2-enoyl-ACP + Water  (cytosol)
   Genes: Aeromonas_bestiarum_S24_bc24__testmultiplegenomes.RAST.CDS.2848 or Aeromonas_bestiarum_S24_bc24__testmultiplegenomes.RAST.CDS.3953

9. 3-hydroxyacyl-[acyl-carrier-protein] dehydratase (n-C16:1) (3HAD161), EC 4.2.1.61
   (R)-3-hydroxy-cis-palm-9-eoyl-[acyl-carrier protein] → Water + trans-3-cis-9-palmitoleoyl-[acyl-carrier protein]  (cytosol)
   Genes: Aeromonas_bestiarum_S24_bc24__testmultiplegenomes.RAST.CDS.2848

10. 3-hydroxyacyl-[acyl-carrier-protein] dehydratase (n-C18:1) (3HAD181), EC 4.2.1.61
   (R)-3-hydroxy-cis-vacc-11-enoyl-[acyl-carrier protein] → Water + trans-3-cis-11-vacceoyl-[acyl-carrier protein]  (cytosol)
   Genes: Aeromonas_bestiarum_S24_bc24__testmultiplegenomes.RAST.CDS.2848

11. 4-methyl-3-hydroxy-hexanoyl-ACP hydro-lyase (3HAD4M6)
   4-methyl-3-hydroxy-hexanoyl-ACP → 4-methyl-trans-hex-2-enoyl-ACP + Water  (cytosol)
   Genes: Aeromonas_bestiarum_S24_bc24__testmultiplegenomes.RAST.CDS.3953 or Aeromonas_bestiarum_S24_bc24__testmultiplegenomes.RAST.CDS.2848

12. 5-methyl-3-hydroxy-hexanoyl-ACP hydro-lyase (3HAD5M6)
   5-methyl-3-hydroxy-hexanoyl-ACP → 5-methyl-trans-hex-2-enoyl-ACP + Water  (cytosol)
   Genes: Aeromonas_bestiarum_S24_bc24__testmultiplegenomes.RAST.CDS.3953 or Aeromonas_bestiarum_S24_bc24__testmultiplegenomes.RAST.CDS.2848

13. 6-methyl-3-hydroxy-octanoyl-ACP hydro-lyase (3HAD6M8)
   6-methyl-3-hydroxy-octanoyl-ACP → 6-methyl-trans-oct-2-enoyl-ACP + Water  (cytosol)
   Genes: Aeromonas_bestiarum_S24_bc24__testmultiplegenomes.RAST.CDS.2848

14. 7-methyl-3-hydroxy-octanoyl-ACP hydro-lyase (3HAD7M8)
   7-methyl-3-hydroxy-octanoyl-ACP → 7-methyl-trans-oct-2-enoyl-ACP + Water  (cytosol)
   Genes: Aeromonas_bestiarum_S24_bc24__testmultiplegenomes.RAST.CDS.3953 or Aeromonas_bestiarum_S24_bc24__testmultiplegenomes.RAST.CDS.2848

15. 8-methyl-3-hydroxy-decanoyl-ACP hydro-lyase (3HAD8M10)
   8-methyl-3-hydroxy-decanoyl-ACP → 8-methyl-trans-dec-2-enoyl-ACP + Water  (cytosol)
   Genes: Aeromonas_bestiarum_S24_bc24__testmultiplegenomes.RAST.CDS.2848

16. 9-methyl-3-hydroxy-decanoyl-ACP hydro-lyase (3HAD9M10)
   9-methyl-3-hydroxy-decanoyl-ACP → 9-methyl-trans-dec-2-enoyl-ACP + Water  (cytosol)
   Genes: Aeromonas_bestiarum_S24_bc24__testmultiplegenomes.RAST.CDS.2848

17. acyl-CoA dehydrogenase (hexanoyl-CoA) (ACOAD2f), EC 1.3.99.3
   Flavin adenine dinucleotide oxidized + Hexanoyl-CoA (n-C6:0CoA) ⇌ Flavin adenine dinucleotide reduced + trans-Hex-2-enoyl-CoA  (cytosol)
   Genes: Aeromonas_bestiarum_S24_bc24__testmultiplegenomes.RAST.CDS.3764 or Aeromonas_bestiarum_S24_bc24__testmultiplegenomes.RAST.CDS.3495

18. 3-hydroxyacyl-CoA dehydratase (3-hydroxyhexanoyl-CoA) (ECOAH2), EC 4.2.1.17, 4.2.1.74
   (S)-3-Hydroxyhexanoyl-CoA ⇌ Water + trans-Hex-2-enoyl-CoA  (cytosol)
   Genes: Aeromonas_bestiarum_S24_bc24__testmultiplegenomes.RAST.CDS.3063 or (Aeromonas_bestiarum_S24_bc24__testmultiplegenomes.RAST.CDS.2980 or Aeromonas_bestiarum_S24_bc24__testmultiplegenomes.RAST.CDS.730 or Aeromonas_bestiarum_S24_bc24__testmultiplegenomes.RAST.CDS.1326 or Aeromonas_bestiarum_S24_bc24__testmultiplegenomes.RAST.CDS.3079)

19. acyl-CoA dehydrogenase (octanoyl-CoA) (ACOAD3f), EC 1.3.3.6, 1.3.8.7, 1.3.8.8
   Flavin adenine dinucleotide oxidized + Octanoyl-CoA (n-C8:0CoA) ⇌ Flavin adenine dinucleotide reduced + trans-Oct-2-enoyl-CoA  (cytosol)
   Genes: Aeromonas_bestiarum_S24_bc24__testmultiplegenomes.RAST.CDS.3764 or Aeromonas_bestiarum_S24_bc24__testmultiplegenomes.RAST.CDS.3495

20. 3-hydroxyacyl-CoA dehydratase (3-hydroxyoctanoyl-CoA) (ECOAH3), EC 4.2.1.17, 4.2.1.74
   (S)-3-Hydroxyoctanoyl-CoA ⇌ Water + trans-Oct-2-enoyl-CoA  (cytosol)
   Genes: (Aeromonas_bestiarum_S24_bc24__testmultiplegenomes.RAST.CDS.730 or Aeromonas_bestiarum_S24_bc24__testmultiplegenomes.RAST.CDS.2980 or Aeromonas_bestiarum_S24_bc24__testmultiplegenomes.RAST.CDS.1326 or Aeromonas_bestiarum_S24_bc24__testmultiplegenomes.RAST.CDS.3079) or Aeromonas_bestiarum_S24_bc24__testmultiplegenomes.RAST.CDS.3063

21. acyl-CoA dehydrogenase (decanoyl-CoA) (ACOAD4f), EC 1.3.99.3
   Decanoyl-CoA (n-C10:0CoA) + Flavin adenine dinucleotide oxidized ⇌ trans-Dec-2-enoyl-CoA + Flavin adenine dinucleotide reduced  (cytosol)
   Genes: Aeromonas_bestiarum_S24_bc24__testmultiplegenomes.RAST.CDS.3764 or Aeromonas_bestiarum_S24_bc24__testmultiplegenomes.RAST.CDS.3495

22. 3-hydroxyacyl-CoA dehydratase (3-hydroxydecanoyl-CoA) (ECOAH4), EC 4.2.1.17, 4.2.1.74
   (S)-3-Hydroxydecanoyl-CoA ⇌ trans-Dec-2-enoyl-CoA + Water  (cytosol)
   Genes: (Aeromonas_bestiarum_S24_bc24__testmultiplegenomes.RAST.CDS.3079 or Aeromonas_bestiarum_S24_bc24__testmultiplegenomes.RAST.CDS.730 or Aeromonas_bestiarum_S24_bc24__testmultiplegenomes.RAST.CDS.2980 or Aeromonas_bestiarum_S24_bc24__testmultiplegenomes.RAST.CDS.1326) or Aeromonas_bestiarum_S24_bc24__testmultiplegenomes.RAST.CDS.3063

23. acyl-CoA dehydrogenase (dodecanoyl-CoA) (ACOAD5f), EC 1.3.3.6, 1.3.8.7, 1.3.8.8
   Dodecanoyl-CoA (n-C12:0CoA) + Flavin adenine dinucleotide oxidized ⇌ trans-Dodec-2-enoyl-CoA + Flavin adenine dinucleotide reduced  (cytosol)
   Genes: Aeromonas_bestiarum_S24_bc24__testmultiplegenomes.RAST.CDS.3764

24. 3-hydroxyacyl-CoA dehydratase (3-hydroxydodecanoyl-CoA) (ECOAH5), EC 4.2.1.17, 4.2.1.74
   (S)-3-Hydroxydodecanoyl-CoA ⇌ trans-Dodec-2-enoyl-CoA + Water  (cytosol)
   Genes: (Aeromonas_bestiarum_S24_bc24__testmultiplegenomes.RAST.CDS.1326 or Aeromonas_bestiarum_S24_bc24__testmultiplegenomes.RAST.CDS.2980 or Aeromonas_bestiarum_S24_bc24__testmultiplegenomes.RAST.CDS.730 or Aeromonas_bestiarum_S24_bc24__testmultiplegenomes.RAST.CDS.3079) or Aeromonas_bestiarum_S24_bc24__testmultiplegenomes.RAST.CDS.3063

25. 3-hydroxyacyl-CoA dehydratase (3-hydroxyisobutyryl-CoA) (ECOAH12), EC 4.2.1.17
   2-Methylprop-2-enoyl-CoA + Water → (S)-3-Hydroxyisobutyryl-CoA  (cytosol)
   Genes: Aeromonas_bestiarum_S24_bc24__testmultiplegenomes.RAST.CDS.1326 or Aeromonas_bestiarum_S24_bc24__testmultiplegenomes.RAST.CDS.730 or Aeromonas_bestiarum_S24_bc24__testmultiplegenomes.RAST.CDS.2980 or Aeromonas_bestiarum_S24_bc24__testmultiplegenomes.RAST.CDS.3079

26. 3-hydroxyacyl-CoA ((R)-3-hydroxybutanoyl-CoA) (ECOAH1R)
   (R)-3-hydroxybutanoyl-CoA(4-) ⇌ crotonoyl-CoA(4-) + Water  (cytosol)
   Genes: Aeromonas_bestiarum_S24_bc24__testmultiplegenomes.RAST.CDS.2713

27. 3-hydroxyacyl-CoA dehydratase (3-hydroxybutanoyl-CoA) (ECOAH1), EC 4.2.1.150, 4.2.1.17, 4.2.1.55
   (S)-3-hydroxybutanoyl-CoA(4-) ⇌ crotonoyl-CoA(4-) + Water  (cytosol)
   Genes: (Aeromonas_bestiarum_S24_bc24__testmultiplegenomes.RAST.CDS.730 or Aeromonas_bestiarum_S24_bc24__testmultiplegenomes.RAST.CDS.2980 or Aeromonas_bestiarum_S24_bc24__testmultiplegenomes.RAST.CDS.1326 or Aeromonas_bestiarum_S24_bc24__testmultiplegenomes.RAST.CDS.3079) or Aeromonas_bestiarum_S24_bc24__testmultiplegenomes.RAST.CDS.3063

28. 3-hydroxyacyl-CoA dehydratase (3-hydroxytetradecanoyl-CoA) (ECOAH6), EC 4.2.1.17, 4.2.1.74
   (S)-3-Hydroxytetradecanoyl-CoA ⇌ Water + trans-Tetradec-2-enoyl-CoA  (cytosol)
   Genes: (Aeromonas_bestiarum_S24_bc24__testmultiplegenomes.RAST.CDS.3079 or Aeromonas_bestiarum_S24_bc24__testmultiplegenomes.RAST.CDS.1326 or Aeromonas_bestiarum_S24_bc24__testmultiplegenomes.RAST.CDS.730 or Aeromonas_bestiarum_S24_bc24__testmultiplegenomes.RAST.CDS.2980) or Aeromonas_bestiarum_S24_bc24__testmultiplegenomes.RAST.CDS.3063

29. acyl-CoA dehydrogenase (tetradecanoyl-CoA) (ACOAD6f), EC 1.3.3.6, 1.3.8.7, 1.3.8.8
   Flavin adenine dinucleotide oxidized + Tetradecanoyl-CoA (n-C14:0CoA) ⇌ Flavin adenine dinucleotide reduced + trans-Tetradec-2-enoyl-CoA  (cytosol)
   Genes: Aeromonas_bestiarum_S24_bc24__testmultiplegenomes.RAST.CDS.3764 or Aeromonas_bestiarum_S24_bc24__testmultiplegenomes.RAST.CDS.3495

30. 3-hydroxyacyl-CoA dehydratase (3-hydroxyhexadecanoyl-CoA) (ECOAH7), EC 4.2.1.17, 4.2.1.74
   (S)-3-Hydroxyhexadecanoyl-CoA ⇌ Water + trans-Hexadec-2-enoyl-CoA  (cytosol)
   Genes: (Aeromonas_bestiarum_S24_bc24__testmultiplegenomes.RAST.CDS.2980 or Aeromonas_bestiarum_S24_bc24__testmultiplegenomes.RAST.CDS.730 or Aeromonas_bestiarum_S24_bc24__testmultiplegenomes.RAST.CDS.1326 or Aeromonas_bestiarum_S24_bc24__testmultiplegenomes.RAST.CDS.3079) or Aeromonas_bestiarum_S24_bc24__testmultiplegenomes.RAST.CDS.3063

31. acyl-CoA dehydrogenase (hexadecanoyl-CoA) (ACOAD7f), EC 1.3.3.6, 1.3.8.7, 1.3.8.8
   Flavin adenine dinucleotide oxidized + Palmitoyl-CoA (n-C16:0CoA) ⇌ Flavin adenine dinucleotide reduced + trans-Hexadec-2-enoyl-CoA  (cytosol)
   Genes: Aeromonas_bestiarum_S24_bc24__testmultiplegenomes.RAST.CDS.3764 or Aeromonas_bestiarum_S24_bc24__testmultiplegenomes.RAST.CDS.3495

32. 2-Methylprop-2-enoyl-CoA (2-Methylbut-2-enoyl-CoA) (ECOAH9)
   2-methylcrotonoyl-CoA(4-) + Water ⇌ (2S,3S)-3-hydroxy-2-methylbutanoyl-CoA(4-)  (cytosol)
   Genes: Aeromonas_bestiarum_S24_bc24__testmultiplegenomes.RAST.CDS.3079 or Aeromonas_bestiarum_S24_bc24__testmultiplegenomes.RAST.CDS.1326 or Aeromonas_bestiarum_S24_bc24__testmultiplegenomes.RAST.CDS.2980 or Aeromonas_bestiarum_S24_bc24__testmultiplegenomes.RAST.CDS.730

33. 3-hydroxyacyl-CoA dehydrogenase (2-Methylacetoacetyl-CoA) (HACD9), EC 1.1.1.178, 1.1.1.35
   (2S,3S)-3-hydroxy-2-methylbutanoyl-CoA(4-) + Nicotinamide adenine dinucleotide ⇌ 2-methylacetoacetyl-CoA(4-) + proton + Nicotinamide adenine dinucleotide - reduced  (cytosol)
   Genes: Aeromonas_bestiarum_S24_bc24__testmultiplegenomes.RAST.CDS.730 or Aeromonas_bestiarum_S24_bc24__testmultiplegenomes.RAST.CDS.2980

34. Fatty-Acid- Coenzyme A Ligase (Tetradecanoate) (FACOAL140i)
   ATP + Coenzyme A + tetradecanoate (n-C14:0) → AMP + Diphosphate + Tetradecanoyl-CoA (n-C14:0CoA)  (cytosol)
   Genes: Aeromonas_bestiarum_S24_bc24__testmultiplegenomes.RAST.CDS.2930 or Aeromonas_bestiarum_S24_bc24__testmultiplegenomes.RAST.CDS.4250 or Aeromonas_bestiarum_S24_bc24__testmultiplegenomes.RAST.CDS.2592 or Aeromonas_bestiarum_S24_bc24__testmultiplegenomes.RAST.CDS.4469 or Aeromonas_bestiarum_S24_bc24__testmultiplegenomes.RAST.CDS.1775

35. C160 Fatty Acid Activation (FACOAL160i)
   ATP + Coenzyme A + Hexadecanoate (n-C16:0) → AMP + Palmitoyl-CoA (n-C16:0CoA) + Diphosphate  (cytosol)
   Genes: Aeromonas_bestiarum_S24_bc24__testmultiplegenomes.RAST.CDS.2592 or Aeromonas_bestiarum_S24_bc24__testmultiplegenomes.RAST.CDS.4469 or Aeromonas_bestiarum_S24_bc24__testmultiplegenomes.RAST.CDS.1775 or Aeromonas_bestiarum_S24_bc24__testmultiplegenomes.RAST.CDS.2930 or Aeromonas_bestiarum_S24_bc24__testmultiplegenomes.RAST.CDS.4250

36. Fatty-Acid- Coenzyme A Ligase (Hexadecenoate) (FACOAL161)
   ATP + Coenzyme A + Hexadecenoate (n-C16:1) ⇌ AMP + Hexadecenoyl-CoA (n-C16:1CoA) + Diphosphate  (cytosol)
   Genes: Aeromonas_bestiarum_S24_bc24__testmultiplegenomes.RAST.CDS.1775 or Aeromonas_bestiarum_S24_bc24__testmultiplegenomes.RAST.CDS.2592 or Aeromonas_bestiarum_S24_bc24__testmultiplegenomes.RAST.CDS.4469 or Aeromonas_bestiarum_S24_bc24__testmultiplegenomes.RAST.CDS.4250 or Aeromonas_bestiarum_S24_bc24__testmultiplegenomes.RAST.CDS.2930

37. C180 Fatty Acid Activation (FACOAL180i)
   ATP + Coenzyme A + octadecanoate (n-C18:0) → AMP + Diphosphate + Stearoyl-CoA (n-C18:0CoA)  (cytosol)
   Genes: Aeromonas_bestiarum_S24_bc24__testmultiplegenomes.RAST.CDS.2930 or Aeromonas_bestiarum_S24_bc24__testmultiplegenomes.RAST.CDS.4250 or Aeromonas_bestiarum_S24_bc24__testmultiplegenomes.RAST.CDS.4469 or Aeromonas_bestiarum_S24_bc24__testmultiplegenomes.RAST.CDS.2592 or Aeromonas_bestiarum_S24_bc24__testmultiplegenomes.RAST.CDS.1775

38. C181 Fatty Acid Activation (FACOAL181i)
   ATP + Coenzyme A + octadecenoate (n-C18:1) → AMP + Octadecenoyl-CoA (n-C18:1CoA) + Diphosphate  (cytosol)
   Genes: Aeromonas_bestiarum_S24_bc24__testmultiplegenomes.RAST.CDS.2592 or Aeromonas_bestiarum_S24_bc24__testmultiplegenomes.RAST.CDS.4469 or Aeromonas_bestiarum_S24_bc24__testmultiplegenomes.RAST.CDS.1775 or Aeromonas_bestiarum_S24_bc24__testmultiplegenomes.RAST.CDS.2930 or Aeromonas_bestiarum_S24_bc24__testmultiplegenomes.RAST.CDS.4250

39. fatty-acid--CoA ligase (ANTEISO15) (FACOALAI15)
   ATP + Coenzyme A + Fatty acid (Anteiso-C15:0) ⇌ fa4coa,Anteiso-C15:0 CoA Anteisopentadecanoyl-CoA + AMP + Diphosphate  (cytosol)
   Genes: Aeromonas_bestiarum_S24_bc24__testmultiplegenomes.RAST.CDS.2592 or Aeromonas_bestiarum_S24_bc24__testmultiplegenomes.RAST.CDS.4469 or Aeromonas_bestiarum_S24_bc24__testmultiplegenomes.RAST.CDS.1775 or Aeromonas_bestiarum_S24_bc24__testmultiplegenomes.RAST.CDS.2930 or Aeromonas_bestiarum_S24_bc24__testmultiplegenomes.RAST.CDS.4250

40. fatty-acid--CoA ligase (ANTEISO17) (FACOALAI17)
   ATP + Coenzyme A + Fatty acid (Anteiso-C17:0) ⇌ fa12coa,Anteiso-C17:0 CoA Anteisoheptadecanoyl-CoA + AMP + Diphosphate  (cytosol)
   Genes: Aeromonas_bestiarum_S24_bc24__testmultiplegenomes.RAST.CDS.1775 or Aeromonas_bestiarum_S24_bc24__testmultiplegenomes.RAST.CDS.2592 or Aeromonas_bestiarum_S24_bc24__testmultiplegenomes.RAST.CDS.4469 or Aeromonas_bestiarum_S24_bc24__testmultiplegenomes.RAST.CDS.4250 or Aeromonas_bestiarum_S24_bc24__testmultiplegenomes.RAST.CDS.2930

41. fatty-acid--CoA ligase (ISO14) (FACOALI14)
   ATP + Coenzyme A + Fatty acid (Iso-C14:0) ⇌ AMP + fa1coa,Iso-C14:0 CoA Isotetradecanoyl-CoA + Diphosphate  (cytosol)
   Genes: Aeromonas_bestiarum_S24_bc24__testmultiplegenomes.RAST.CDS.2930 or Aeromonas_bestiarum_S24_bc24__testmultiplegenomes.RAST.CDS.4250 or Aeromonas_bestiarum_S24_bc24__testmultiplegenomes.RAST.CDS.2592 or Aeromonas_bestiarum_S24_bc24__testmultiplegenomes.RAST.CDS.4469 or Aeromonas_bestiarum_S24_bc24__testmultiplegenomes.RAST.CDS.1775

42. fatty-acid--CoA ligase (ISO15) (FACOALI15)
   ATP + Coenzyme A + Fatty acid (Iso-C15:0) ⇌ AMP + fa3coa,Iso-C15:0 CoA Isopentadecanoyl-CoA + Diphosphate  (cytosol)
   Genes: Aeromonas_bestiarum_S24_bc24__testmultiplegenomes.RAST.CDS.2930 or Aeromonas_bestiarum_S24_bc24__testmultiplegenomes.RAST.CDS.4250 or Aeromonas_bestiarum_S24_bc24__testmultiplegenomes.RAST.CDS.2592 or Aeromonas_bestiarum_S24_bc24__testmultiplegenomes.RAST.CDS.4469 or Aeromonas_bestiarum_S24_bc24__testmultiplegenomes.RAST.CDS.1775

43. fatty-acid--CoA ligase (ISO16) (FACOALI16)
   ATP + Coenzyme A + Fatty acid (iso-C16:0) ⇌ AMP + fa6coa,Iso-C16:0 CoA Isohexadecanoyl-CoA + Diphosphate  (cytosol)
   Genes: Aeromonas_bestiarum_S24_bc24__testmultiplegenomes.RAST.CDS.2592 or Aeromonas_bestiarum_S24_bc24__testmultiplegenomes.RAST.CDS.4469 or Aeromonas_bestiarum_S24_bc24__testmultiplegenomes.RAST.CDS.1775 or Aeromonas_bestiarum_S24_bc24__testmultiplegenomes.RAST.CDS.2930 or Aeromonas_bestiarum_S24_bc24__testmultiplegenomes.RAST.CDS.4250

44. fatty-acid--CoA ligase (ISO17) (FACOALI17)
   ATP + Coenzyme A + Fatty acid (Iso-C17:0) ⇌ AMP + fa11coa, Iso-C17:0 CoA Isoheptadecanoyl-CoA + Diphosphate  (cytosol)
   Genes: Aeromonas_bestiarum_S24_bc24__testmultiplegenomes.RAST.CDS.4469 or Aeromonas_bestiarum_S24_bc24__testmultiplegenomes.RAST.CDS.2592 or Aeromonas_bestiarum_S24_bc24__testmultiplegenomes.RAST.CDS.1775 or Aeromonas_bestiarum_S24_bc24__testmultiplegenomes.RAST.CDS.2930 or Aeromonas_bestiarum_S24_bc24__testmultiplegenomes.RAST.CDS.4250

45. 3-hydroxyacyl-CoA dehydrogenase (acetoacetyl-CoA) (HACD1), EC 1.1.1.35
   Acetoacetyl-CoA + proton + Nicotinamide adenine dinucleotide - reduced ⇌ (S)-3-hydroxybutanoyl-CoA(4-) + Nicotinamide adenine dinucleotide  (cytosol)
   Genes: (Aeromonas_bestiarum_S24_bc24__testmultiplegenomes.RAST.CDS.730 or Aeromonas_bestiarum_S24_bc24__testmultiplegenomes.RAST.CDS.2980) or (Aeromonas_bestiarum_S24_bc24__testmultiplegenomes.RAST.CDS.3079 or Aeromonas_bestiarum_S24_bc24__testmultiplegenomes.RAST.CDS.2980 or Aeromonas_bestiarum_S24_bc24__testmultiplegenomes.RAST.CDS.730 or Aeromonas_bestiarum_S24_bc24__testmultiplegenomes.RAST.CDS.1326)

46. 3-hydroxyacyl-CoA dehydrogenase (3-oxohexanoyl-CoA) (HACD2), EC 1.1.1.211, 1.1.1.35
   3-Oxohexanoyl-CoA + proton + Nicotinamide adenine dinucleotide - reduced ⇌ (S)-3-Hydroxyhexanoyl-CoA + Nicotinamide adenine dinucleotide  (cytosol)
   Genes: Aeromonas_bestiarum_S24_bc24__testmultiplegenomes.RAST.CDS.730 or Aeromonas_bestiarum_S24_bc24__testmultiplegenomes.RAST.CDS.2980

47. 3-hydroxyadipyl-CoA dehydrogenase (NADH) (HADPCOADH3), EC 1.1.1.157, 1.1.1.35
   (3S)-3-Hydroxyadipyl-CoA + Nicotinamide adenine dinucleotide → proton + Nicotinamide adenine dinucleotide - reduced + 3-Oxoadipyl-CoA  (cytosol)
   Genes: Aeromonas_bestiarum_S24_bc24__testmultiplegenomes.RAST.CDS.2980 or Aeromonas_bestiarum_S24_bc24__testmultiplegenomes.RAST.CDS.730

48. beta-ketoacyl-ACP synthase (KAS14), EC 2.3.1.-, 2.3.1.179, 2.3.1.180
   Acetyl-ACP + proton + Malonyl-[acyl-carrier protein] → acyl carrier protein + Acetoacetyl-ACP + Carbon dioxide  (cytosol)
   Genes: Aeromonas_bestiarum_S24_bc24__testmultiplegenomes.RAST.CDS.2620 or Aeromonas_bestiarum_S24_bc24__testmultiplegenomes.RAST.CDS.1613 or Aeromonas_bestiarum_S24_bc24__testmultiplegenomes.RAST.CDS.2879 or Aeromonas_bestiarum_S24_bc24__testmultiplegenomes.RAST.CDS.1610 or Aeromonas_bestiarum_S24_bc24__testmultiplegenomes.RAST.CDS.1596

49. acyl-[acyl-carrier-protein] synthetase  (n-C14:1) (AACPS2), EC 6.2.1.20
   acyl carrier protein + ATP + tetradecenoate (n-C14:1) → AMP + Diphosphate + cis-tetradec-7-enoyl-[acyl-carrier protein] (n-C14:1)  (cytosol)
   Genes: Aeromonas_bestiarum_S24_bc24__testmultiplegenomes.RAST.CDS.2880 or Aeromonas_bestiarum_S24_bc24__testmultiplegenomes.RAST.CDS.1598 or Aeromonas_bestiarum_S24_bc24__testmultiplegenomes.RAST.CDS.1599

50. acyl-[acyl-carrier-protein] synthetase  (n-C16:1) (AACPS4)
   acyl carrier protein + ATP + Hexadecenoate (n-C16:1) → AMP + cis-hexadec-9-enoyl-[acyl-carrier protein] (n-C16:1) + Diphosphate  (cytosol)
   Genes: Aeromonas_bestiarum_S24_bc24__testmultiplegenomes.RAST.CDS.2880 or Aeromonas_bestiarum_S24_bc24__testmultiplegenomes.RAST.CDS.1598 or Aeromonas_bestiarum_S24_bc24__testmultiplegenomes.RAST.CDS.1599

51. acyl-[acyl-carrier-protein] synthetase  (n-C12:0) (AACPS7), EC 6.2.1.
   acyl carrier protein + ATP + laurate → AMP + Dodecanoyl-ACP (n-C12:0ACP) + Diphosphate  (cytosol)
   Genes: Aeromonas_bestiarum_S24_bc24__testmultiplegenomes.RAST.CDS.2880 or Aeromonas_bestiarum_S24_bc24__testmultiplegenomes.RAST.CDS.1598 or Aeromonas_bestiarum_S24_bc24__testmultiplegenomes.RAST.CDS.1599

52. 3-oxoacyl-[acyl-carrier-protein] synthase (n-C14:0) (3OAS140), EC 2.3.1.86
   Dodecanoyl-ACP (n-C12:0ACP) + proton + Malonyl-[acyl-carrier protein] → 3-Oxotetradecanoyl-[acyl-carrier protein] + acyl carrier protein + Carbon dioxide  (cytosol)
   Genes: Aeromonas_bestiarum_S24_bc24__testmultiplegenomes.RAST.CDS.2620 or Aeromonas_bestiarum_S24_bc24__testmultiplegenomes.RAST.CDS.2879 or Aeromonas_bestiarum_S24_bc24__testmultiplegenomes.RAST.CDS.1610 or Aeromonas_bestiarum_S24_bc24__testmultiplegenomes.RAST.CDS.1596

53. 3-oxoacyl-[acyl-carrier-protein] reductase (n-C14:0) (3OAR140), EC 1.1.1.100, 2.3.1.-, 2.3.1.85
   3-Oxotetradecanoyl-[acyl-carrier protein] + proton + Nicotinamide adenine dinucleotide phosphate - reduced ⇌ (R)-3-Hydroxytetradecanoyl-[acyl-carrier protein] + Nicotinamide adenine dinucleotide phosphate  (cytosol)
   Genes: Aeromonas_bestiarum_S24_bc24__testmultiplegenomes.RAST.CDS.2881

54. 3-hydroxyacyl-[acyl-carrier-protein] dehydratase (n-C14:0) (3HAD140), EC 2.3.1.-, 2.3.1.85, 2.3.1.86
   (R)-3-Hydroxytetradecanoyl-[acyl-carrier protein] → Water + trans-Tetradec-2-enoyl-[acyl-carrier protein]  (cytosol)
   Genes: Aeromonas_bestiarum_S24_bc24__testmultiplegenomes.RAST.CDS.2848

55. enoyl-[acyl-carrier-protein] reductase (NADH) (n-C14:0) (EAR140x), EC 2.3.1.-
   proton + Nicotinamide adenine dinucleotide - reduced + trans-Tetradec-2-enoyl-[acyl-carrier protein] → Myristoyl-ACP (n-C14:0ACP) + Nicotinamide adenine dinucleotide  (cytosol)
   Genes: Aeromonas_bestiarum_S24_bc24__testmultiplegenomes.RAST.CDS.570 or Aeromonas_bestiarum_S24_bc24__testmultiplegenomes.RAST.CDS.2437

56. 3-oxoacyl-[acyl-carrier-protein] synthase (n-C16:0) (3OAS160), EC 2.3.1.86
   proton + Malonyl-[acyl-carrier protein] + Myristoyl-ACP (n-C14:0ACP) → 3-Oxohexadecanoyl-[acyl-carrier protein] + acyl carrier protein + Carbon dioxide  (cytosol)
   Genes: Aeromonas_bestiarum_S24_bc24__testmultiplegenomes.RAST.CDS.2620 or Aeromonas_bestiarum_S24_bc24__testmultiplegenomes.RAST.CDS.1613 or Aeromonas_bestiarum_S24_bc24__testmultiplegenomes.RAST.CDS.2879 or Aeromonas_bestiarum_S24_bc24__testmultiplegenomes.RAST.CDS.1610 or Aeromonas_bestiarum_S24_bc24__testmultiplegenomes.RAST.CDS.1596

57. 3-oxoacyl-[acyl-carrier-protein] reductase (n-C16:0) (3OAR160), EC 1.1.1.100, 2.3.1.-, 2.3.1.85
   3-Oxohexadecanoyl-[acyl-carrier protein] + proton + Nicotinamide adenine dinucleotide phosphate - reduced ⇌ R-3-hydroxypalmitoyl-[acyl-carrier protein] + Nicotinamide adenine dinucleotide phosphate  (cytosol)
   Genes: Aeromonas_bestiarum_S24_bc24__testmultiplegenomes.RAST.CDS.1612 or Aeromonas_bestiarum_S24_bc24__testmultiplegenomes.RAST.CDS.2881

58. 3-hydroxyacyl-[acyl-carrier-protein] dehydratase (n-C16:0) (3HAD160), EC 2.3.1.-, 2.3.1.85, 2.3.1.86
   R-3-hydroxypalmitoyl-[acyl-carrier protein] → Water + trans-Hexadec-2-enoyl-[acyl-carrier protein]  (cytosol)
   Genes: Aeromonas_bestiarum_S24_bc24__testmultiplegenomes.RAST.CDS.3953 or Aeromonas_bestiarum_S24_bc24__testmultiplegenomes.RAST.CDS.2848

59. enoyl-[acyl-carrier-protein] reductase (NADH) (n-C16:0) (EAR160x), EC 1.3.1.9
   proton + Nicotinamide adenine dinucleotide - reduced + trans-Hexadec-2-enoyl-[acyl-carrier protein] → Nicotinamide adenine dinucleotide + Palmitoyl-ACP (n-C16:0ACP)  (cytosol)
   Genes: Aeromonas_bestiarum_S24_bc24__testmultiplegenomes.RAST.CDS.2437 or Aeromonas_bestiarum_S24_bc24__testmultiplegenomes.RAST.CDS.570

60. 3-oxoacyl-[acyl-carrier-protein] synthase (n-C18:0) (3OAS180), EC 2.3.1.41
   proton + Malonyl-[acyl-carrier protein] + Palmitoyl-ACP (n-C16:0ACP) → 3-Oxooctadecanoyl-[acyl-carrier protein] + acyl carrier protein + Carbon dioxide  (cytosol)
   Genes: Aeromonas_bestiarum_S24_bc24__testmultiplegenomes.RAST.CDS.2620 or Aeromonas_bestiarum_S24_bc24__testmultiplegenomes.RAST.CDS.2879 or Aeromonas_bestiarum_S24_bc24__testmultiplegenomes.RAST.CDS.1610 or Aeromonas_bestiarum_S24_bc24__testmultiplegenomes.RAST.CDS.1596

61. 3-oxoacyl-[acyl-carrier-protein] reductase (n-C18:0) (3OAR180), EC 1.1.1.100
   3-Oxooctadecanoyl-[acyl-carrier protein] + proton + Nicotinamide adenine dinucleotide phosphate - reduced ⇌ (R)-3-Hydroxyoctadecanoyl-[acyl-carrier protein] + Nicotinamide adenine dinucleotide phosphate  (cytosol)
   Genes: Aeromonas_bestiarum_S24_bc24__testmultiplegenomes.RAST.CDS.2881

62. 3-hydroxyacyl-[acyl-carrier-protein] dehydratase (n-C18:0) (3HAD180), EC 2.3.1.-, 4.2.1.-, 4.2.1.61
   (R)-3-Hydroxyoctadecanoyl-[acyl-carrier protein] → Water + trans-octadec-2-enoyl-[acyl-carrier protein]  (cytosol)
   Genes: Aeromonas_bestiarum_S24_bc24__testmultiplegenomes.RAST.CDS.3953

63. acyl-[acyl-carrier-protein] synthetase  (n-C10:0) (AACPS8), EC 6.2.1.20
   acyl carrier protein + ATP + Decanoate (n-C10:0) → AMP + Decanoyl-ACP (n-C10:0ACP) + Diphosphate  (cytosol)
   Genes: Aeromonas_bestiarum_S24_bc24__testmultiplegenomes.RAST.CDS.2880 or Aeromonas_bestiarum_S24_bc24__testmultiplegenomes.RAST.CDS.1598 or Aeromonas_bestiarum_S24_bc24__testmultiplegenomes.RAST.CDS.1599

64. 3-oxoacyl-[acyl-carrier-protein] synthase (n-C12:0) (3OAS120), EC 2.3.1.86
   Decanoyl-ACP (n-C10:0ACP) + proton + Malonyl-[acyl-carrier protein] → 3-Oxododecanoyl-[acyl-carrier protein] + acyl carrier protein + Carbon dioxide  (cytosol)
   Genes: Aeromonas_bestiarum_S24_bc24__testmultiplegenomes.RAST.CDS.2620 or Aeromonas_bestiarum_S24_bc24__testmultiplegenomes.RAST.CDS.2879 or Aeromonas_bestiarum_S24_bc24__testmultiplegenomes.RAST.CDS.1610 or Aeromonas_bestiarum_S24_bc24__testmultiplegenomes.RAST.CDS.1596

65. 3-oxoacyl-[acyl-carrier-protein] reductase (n-C12:0) (3OAR120), EC 1.1.1.100, 2.3.1.-, 2.3.1.85
   3-Oxododecanoyl-[acyl-carrier protein] + proton + Nicotinamide adenine dinucleotide phosphate - reduced ⇌ (R)-3-Hydroxydodecanoyl-[acyl-carrier protein] + Nicotinamide adenine dinucleotide phosphate  (cytosol)
   Genes: Aeromonas_bestiarum_S24_bc24__testmultiplegenomes.RAST.CDS.2881

66. 3-hydroxyacyl-[acyl-carrier-protein] dehydratase (n-C12:0) (3HAD120), EC 2.3.1.-, 2.3.1.85, 2.3.1.86
   (R)-3-Hydroxydodecanoyl-[acyl-carrier protein] → Water + trans-Dodec-2-enoyl-[acyl-carrier protein]  (cytosol)
   Genes: Aeromonas_bestiarum_S24_bc24__testmultiplegenomes.RAST.CDS.3953 or Aeromonas_bestiarum_S24_bc24__testmultiplegenomes.RAST.CDS.2848

67. enoyl-[acyl-carrier-protein] reductase (NADH) (n-C12:0) (EAR120x), EC 2.3.1.-
   proton + Nicotinamide adenine dinucleotide - reduced + trans-Dodec-2-enoyl-[acyl-carrier protein] → Dodecanoyl-ACP (n-C12:0ACP) + Nicotinamide adenine dinucleotide  (cytosol)
   Genes: Aeromonas_bestiarum_S24_bc24__testmultiplegenomes.RAST.CDS.570 or Aeromonas_bestiarum_S24_bc24__testmultiplegenomes.RAST.CDS.2437

68. 3-oxoacyl-[acyl-carrier-protein] reductase (n-C4:0) (3OAR40), EC 1.1.1.100
   Acetoacetyl-ACP + proton + Nicotinamide adenine dinucleotide phosphate - reduced ⇌ (3R)-3-Hydroxyacyl-[acyl-carrier protein] + Nicotinamide adenine dinucleotide phosphate  (cytosol)
   Genes: Aeromonas_bestiarum_S24_bc24__testmultiplegenomes.RAST.CDS.1612 or Aeromonas_bestiarum_S24_bc24__testmultiplegenomes.RAST.CDS.2881

69. 3-hydroxyacyl-[acyl-carrier-protein] dehydratase (n-C4:0) (3HAD40), EC 4.2.1.58
   (3R)-3-Hydroxyacyl-[acyl-carrier protein] → But-2-enoyl-[acyl-carrier protein] + Water  (cytosol)
   Genes: Aeromonas_bestiarum_S24_bc24__testmultiplegenomes.RAST.CDS.2848

70. enoyl-[acyl-carrier-protein] reductase (NADH) (n-C4:0) (EAR40x), EC 2.3.1.-
   But-2-enoyl-[acyl-carrier protein] + proton + Nicotinamide adenine dinucleotide - reduced → Butyryl-ACP (n-C4:0ACP) + Nicotinamide adenine dinucleotide  (cytosol)
   Genes: Aeromonas_bestiarum_S24_bc24__testmultiplegenomes.RAST.CDS.2437 or Aeromonas_bestiarum_S24_bc24__testmultiplegenomes.RAST.CDS.570

71. 3-oxoacyl-[acyl-carrier-protein] synthase (n-C6:0) (3OAS60), EC 2.3.1.86
   Butyryl-ACP (n-C4:0ACP) + proton + Malonyl-[acyl-carrier protein] → 3-Oxohexanoyl-[acyl-carrier protein] + acyl carrier protein + Carbon dioxide  (cytosol)
   Genes: Aeromonas_bestiarum_S24_bc24__testmultiplegenomes.RAST.CDS.2620 or Aeromonas_bestiarum_S24_bc24__testmultiplegenomes.RAST.CDS.1613 or Aeromonas_bestiarum_S24_bc24__testmultiplegenomes.RAST.CDS.2879 or Aeromonas_bestiarum_S24_bc24__testmultiplegenomes.RAST.CDS.1610 or Aeromonas_bestiarum_S24_bc24__testmultiplegenomes.RAST.CDS.1596

72. 3-oxoacyl-[acyl-carrier-protein] reductase (n-C6:0) (3OAR60), EC 1.1.1.100, 2.3.1.-, 2.3.1.85
   3-Oxohexanoyl-[acyl-carrier protein] + proton + Nicotinamide adenine dinucleotide phosphate - reduced ⇌ (R)-3-Hydroxyhexanoyl-[acyl-carrier protein] + Nicotinamide adenine dinucleotide phosphate  (cytosol)
   Genes: Aeromonas_bestiarum_S24_bc24__testmultiplegenomes.RAST.CDS.1612 or Aeromonas_bestiarum_S24_bc24__testmultiplegenomes.RAST.CDS.2881

73. 3-hydroxyacyl-[acyl-carrier-protein] dehydratase (n-C6:0) (3HAD60), EC 2.3.1.-, 2.3.1.85, 2.3.1.86
   (R)-3-Hydroxyhexanoyl-[acyl-carrier protein] → Water + trans-Hex-2-enoyl-[acyl-carrier protein]  (cytosol)
   Genes: Aeromonas_bestiarum_S24_bc24__testmultiplegenomes.RAST.CDS.3953 or Aeromonas_bestiarum_S24_bc24__testmultiplegenomes.RAST.CDS.2848

74. enoyl-[acyl-carrier-protein] reductase (NADH) (n-C6:0) (EAR60x), EC 2.3.1.-
   proton + Nicotinamide adenine dinucleotide - reduced + trans-Hex-2-enoyl-[acyl-carrier protein] → Hexanoyl-ACP (n-C6:0ACP) + Nicotinamide adenine dinucleotide  (cytosol)
   Genes: Aeromonas_bestiarum_S24_bc24__testmultiplegenomes.RAST.CDS.2437 or Aeromonas_bestiarum_S24_bc24__testmultiplegenomes.RAST.CDS.570

75. 3-oxoacyl-[acyl-carrier-protein] synthase (n-C8:0) (3OAS80), EC 2.3.1.86
   proton + Hexanoyl-ACP (n-C6:0ACP) + Malonyl-[acyl-carrier protein] → 3-Oxooctanoyl-[acyl-carrier protein] + acyl carrier protein + Carbon dioxide  (cytosol)
   Genes: Aeromonas_bestiarum_S24_bc24__testmultiplegenomes.RAST.CDS.2620 or Aeromonas_bestiarum_S24_bc24__testmultiplegenomes.RAST.CDS.1613 or Aeromonas_bestiarum_S24_bc24__testmultiplegenomes.RAST.CDS.2879 or Aeromonas_bestiarum_S24_bc24__testmultiplegenomes.RAST.CDS.1610 or Aeromonas_bestiarum_S24_bc24__testmultiplegenomes.RAST.CDS.1596

76. 3-oxoacyl-[acyl-carrier-protein] reductase (n-C8:0) (3OAR80), EC 1.1.1.100, 2.3.1.-, 2.3.1.85
   3-Oxooctanoyl-[acyl-carrier protein] + proton + Nicotinamide adenine dinucleotide phosphate - reduced ⇌ (R)-3-Hydroxyoctanoyl-[acyl-carrier protein] + Nicotinamide adenine dinucleotide phosphate  (cytosol)
   Genes: Aeromonas_bestiarum_S24_bc24__testmultiplegenomes.RAST.CDS.1612 or Aeromonas_bestiarum_S24_bc24__testmultiplegenomes.RAST.CDS.2881

77. 3-hydroxyacyl-[acyl-carrier-protein] dehydratase (n-C8:0) (3HAD80), EC 2.3.1.-, 2.3.1.85, 2.3.1.86
   (R)-3-Hydroxyoctanoyl-[acyl-carrier protein] → Water + trans-Oct-2-enoyl-[acyl-carrier protein]  (cytosol)
   Genes: Aeromonas_bestiarum_S24_bc24__testmultiplegenomes.RAST.CDS.3953 or Aeromonas_bestiarum_S24_bc24__testmultiplegenomes.RAST.CDS.2848

78. enoyl-[acyl-carrier-protein] reductase (NADH) (n-C8:0) (EAR80x), EC 2.3.1.-
   proton + Nicotinamide adenine dinucleotide - reduced + trans-Oct-2-enoyl-[acyl-carrier protein] → Nicotinamide adenine dinucleotide + Octanoyl-ACP (n-C8:0ACP)  (cytosol)
   Genes: Aeromonas_bestiarum_S24_bc24__testmultiplegenomes.RAST.CDS.570 or Aeromonas_bestiarum_S24_bc24__testmultiplegenomes.RAST.CDS.2437

79. 3-oxoacyl-[acyl-carrier-protein] synthase (n-C10:0) (3OAS100), EC 2.3.1.86
   proton + Malonyl-[acyl-carrier protein] + Octanoyl-ACP (n-C8:0ACP) → 3-Oxodecanoyl-[acyl-carrier protein] + acyl carrier protein + Carbon dioxide  (cytosol)
   Genes: Aeromonas_bestiarum_S24_bc24__testmultiplegenomes.RAST.CDS.2620 or Aeromonas_bestiarum_S24_bc24__testmultiplegenomes.RAST.CDS.2879 or Aeromonas_bestiarum_S24_bc24__testmultiplegenomes.RAST.CDS.1610 or Aeromonas_bestiarum_S24_bc24__testmultiplegenomes.RAST.CDS.1596

80. 3-oxoacyl-[acyl-carrier-protein] reductase (n-C10:0) (3OAR100), EC 1.1.1.100, 2.3.1.-, 2.3.1.85
   3-Oxodecanoyl-[acyl-carrier protein] + proton + Nicotinamide adenine dinucleotide phosphate - reduced ⇌ (R)-3-Hydroxydecanoyl-[acyl-carrier protein] + Nicotinamide adenine dinucleotide phosphate  (cytosol)
   Genes: Aeromonas_bestiarum_S24_bc24__testmultiplegenomes.RAST.CDS.1612 or Aeromonas_bestiarum_S24_bc24__testmultiplegenomes.RAST.CDS.2881

81. 3-hydroxyacyl-[acyl-carrier-protein] dehydratase (n-C10:0) (3HAD100), EC 2.3.1.-, 2.3.1.85, 2.3.1.86
   (R)-3-Hydroxydecanoyl-[acyl-carrier protein] → Water + trans-Dec-2-enoyl-[acyl-carrier protein]  (cytosol)
   Genes: Aeromonas_bestiarum_S24_bc24__testmultiplegenomes.RAST.CDS.2848

82. enoyl-[acyl-carrier-protein] reductase (NADH) (n-C10:0) (EAR100x), EC 2.3.1.-
   proton + Nicotinamide adenine dinucleotide - reduced + trans-Dec-2-enoyl-[acyl-carrier protein] → Decanoyl-ACP (n-C10:0ACP) + Nicotinamide adenine dinucleotide  (cytosol)
   Genes: Aeromonas_bestiarum_S24_bc24__testmultiplegenomes.RAST.CDS.570 or Aeromonas_bestiarum_S24_bc24__testmultiplegenomes.RAST.CDS.2437

Genes: Aeromonas_bestiarum_S24_bc24__testmultiplegenomes.RAST.CDS.2848, Aeromonas_bestiarum_S24_bc24__testmultiplegenomes.RAST.CDS.3953, Aeromonas_bestiarum_S24_bc24__testmultiplegenomes.RAST.CDS.1612, Aeromonas_bestiarum_S24_bc24__testmultiplegenomes.RAST.CDS.2881, Aeromonas_bestiarum_S24_bc24__testmultiplegenomes.RAST.CDS.2620, Aeromonas_bestiarum_S24_bc24__testmultiplegenomes.RAST.CDS.2879, Aeromonas_bestiarum_S24_bc24__testmultiplegenomes.RAST.CDS.1610, Aeromonas_bestiarum_S24_bc24__testmultiplegenomes.RAST.CDS.1596, Aeromonas_bestiarum_S24_bc24__testmultiplegenomes.RAST.CDS.1613, Aeromonas_bestiarum_S24_bc24__testmultiplegenomes.RAST.CDS.2880, Aeromonas_bestiarum_S24_bc24__testmultiplegenomes.RAST.CDS.1598, Aeromonas_bestiarum_S24_bc24__testmultiplegenomes.RAST.CDS.1599, Aeromonas_bestiarum_S24_bc24__testmultiplegenomes.RAST.CDS.3764, Aeromonas_bestiarum_S24_bc24__testmultiplegenomes.RAST.CDS.3495, Aeromonas_bestiarum_S24_bc24__testmultiplegenomes.RAST.CDS.570, Aeromonas_bestiarum_S24_bc24__testmultiplegenomes.RAST.CDS.2437, Aeromonas_bestiarum_S24_bc24__testmultiplegenomes.RAST.CDS.730, Aeromonas_bestiarum_S24_bc24__testmultiplegenomes.RAST.CDS.2980, Aeromonas_bestiarum_S24_bc24__testmultiplegenomes.RAST.CDS.1326, Aeromonas_bestiarum_S24_bc24__testmultiplegenomes.RAST.CDS.3079, Aeromonas_bestiarum_S24_bc24__testmultiplegenomes.RAST.CDS.3063, Aeromonas_bestiarum_S24_bc24__testmultiplegenomes.RAST.CDS.2713, Aeromonas_bestiarum_S24_bc24__testmultiplegenomes.RAST.CDS.2930, Aeromonas_bestiarum_S24_bc24__testmultiplegenomes.RAST.CDS.4250, Aeromonas_bestiarum_S24_bc24__testmultiplegenomes.RAST.CDS.2592, Aeromonas_bestiarum_S24_bc24__testmultiplegenomes.RAST.CDS.4469, Aeromonas_bestiarum_S24_bc24__testmultiplegenomes.RAST.CDS.1775